alpha-Linolenic acid metabolism - Hydractinia symbiolongicarpus
KEGG pathway hsy00592
Organism: Hydractinia symbiolongicarpus (Eukaryotes > Animals > other Eumetazoa > Cnidarians)
Genes are placed on KEGG's reference pathway by orthology. The organism may not use every step.
Class: Metabolism > Lipid metabolism

## Reactions
- OPC8-CoA => trans-2-Enoyl-OPC8-CoA. OPC8-CoA + FAD <=> trans-2-Enoyl-OPC8-CoA + FADH2 (R07888, EC 1.3.3.6). Catalysed by acyl-CoA oxidase: 130624168, 130624169, 130640800, 130641180, 130645035.
- OPC6-CoA => trans-2-Enoyl-OPC6-CoA. OPC6-CoA + FAD <=> trans-2-Enoyl-OPC6-CoA + FADH2 (R07892, EC 1.3.3.6). Catalysed by acyl-CoA oxidase: 130624168, 130624169, 130640800, 130641180, 130645035.
- OPC4-CoA => trans-2-Enoyl-OPC4-CoA. OPC4-CoA + FAD <=> trans-2-Enoyl-OPC4-CoA + FADH2 (R07896, EC 1.3.3.6). Catalysed by acyl-CoA oxidase: 130624168, 130624169, 130640800, 130641180, 130645035.
- Phosphatidylcholine => (9Z,12Z,15Z)-Octadecatrienoic acid. Phosphatidylcholine + H2O <=> 1-Acyl-sn-glycero-3-phosphocholine + (9Z,12Z,15Z)-Octadecatrienoic acid (R07859, EC 3.1.1.4). Catalysed by secretory phospholipase A2: 130614299, 130622993, 130628750; calcium-independent phospholipase A2: 130649451.
